Naphthalene degradation - Kiritimatiella glycovorans
KEGG pathway vbl00626
Organism: Kiritimatiella glycovorans (Prokaryotes > Bacteria > Kiritimatiellota > Kiritimatiella)
Genes are placed on KEGG's reference pathway by orthology. The organism may not use every step.
Class: Metabolism > Xenobiotics biodegradation and metabolism

Reactions
- 1-Hydroxymethylnaphthalene => 1-Naphthaldehyde. 1-Hydroxymethylnaphthalene + NAD+ <=> 1-Naphthaldehyde + NADH + H+ (R06917, EC 1.1.1.1). Catalysed by acetaldehyde dehydrogenase / alcohol dehydrogenase: adhE (L21SP4_02481).
- (2-Naphthyl)methanol => 2-Naphthaldehyde. (2-Naphthyl)methanol + NAD+ <=> 2-Naphthaldehyde + NADH + H+ (R06927, EC 1.1.1.1). Catalysed by acetaldehyde dehydrogenase / alcohol dehydrogenase: adhE.
